One subsystem of EMBL GEMs Janibacter limosus NBRC 16128, a genome-scale metabolic model of Janibacter limosus NBRC 16128: 4 reactions and 4 genes.
The model file names no subsystems; reactions are grouped by the subsystem or pathway that their identifiers have in BiGG, VMH, KEGG or MetaCyc, so a group may be only a fragment of its pathway.

1. Adenylate kinase (Inorganic triphosphate), EC 2.7.4.3
   AMP + Inorganic triphosphate ⇌ ADP + Diphosphate  (cytosol)
   Genes: WP_068260758.1

2. CMP deaminase, EC 3.5.4.12
   CMP + H+ + H2O → Ammonium + UMP  (cytosol)
   Genes: WP_068261934.1

3. CTP synthase  NH3, EC 6.3.4.2
   ATP + Ammonium + UTP → ADP + CTP + 2 H+ + Phosphate  (cytosol)
   Genes: WP_068258547.1

4. 5-Methylcytosine aminohydrolase, EC 3.5.4.1
   H+ + H2O + 5-Methylcytosine ⇌ Ammonium + Thymine  (cytosol)
   Genes: WP_068261714.1

Subsystem: Nucleotide Metabolism